Organism: Pseudomonas pohangensis. Proteins placed by automatic annotation (unreviewed entries).

Sub-pathway: phosphatidylethanolamine from CDP-diacylglycerol
Step 2 of 2: phosphatidylserine decarboxylase (EC 4.1.1.65). Genes: psd (SAMN05216296_2727, A0A1H2H3N8)
  a 1,2-diacyl-sn-glycero-3-phospho-L-serine + H(+) = a 1,2-diacyl-sn-glycero-3-phosphoethanolamine + CO2 [RHEA:20828]

Pathway: phosphatidylethanolamine biosynthesis (phospholipid metabolism) in Pseudomonas pohangensis.
